Aliivibrio_sp__A11_bc57__testmultiplegenomes_RAST_fbamodel_SEED_model (TheMEMOLab/SalmonMicrobialGenomeAtlas_SMGA): Fructose and mannose metabolism
Organism: Aliivibrio sp.
4 reactions and 4 genes.
The model file names no subsystems; reactions are grouped by the subsystem or pathway that their identifiers have in BiGG, VMH, KEGG or MetaCyc, so a group may be only a fragment of its pathway.

- D-fructose-1-phosphate <=> Glycerone-phosphate + D-Glyceraldehyde in the cytosol_0. D-Fructose 1-phosphate D-glyceraldehyde-3-phosphate-lyase (EC 4.1.2.13), encoded by Aliivibrio_sp._A11_bc57__testmultiplegenomes.RAST.CDS.1824.
- L-Sorbose + Protein N-pros-phosphohistidine <=> L-Sorbose 1P + Protein histidine in the cytosol_0. Protein-N(pai)-phosphohistidine:sugar N(pai)-phosphotransferase (EC 2.7.1.69), encoded by Aliivibrio_sp._A11_bc57__testmultiplegenomes.RAST.CDS.3431.
- ATP + D-fructose-1-phosphate => ADP + H+ + D-fructose-1,6-bisphosphate in the cytosol_0. ATP:D-fructose-1-phosphate 6-phosphotransferase (EC 2.7.1.56), encoded by Aliivibrio_sp._A11_bc57__testmultiplegenomes.RAST.CDS.4135.
- D-mannose-6-phosphate <=> D-Mannose1-phosphate in the cytosol_0. D-Mannose 6-phosphate 1,6-phosphomutase (EC 5.4.2.8), encoded by Aliivibrio_sp._A11_bc57__testmultiplegenomes.RAST.CDS.1175.

Genes: Aliivibrio_sp._A11_bc57__testmultiplegenomes.RAST.CDS.1824, Aliivibrio_sp._A11_bc57__testmultiplegenomes.RAST.CDS.3431, Aliivibrio_sp._A11_bc57__testmultiplegenomes.RAST.CDS.4135, Aliivibrio_sp._A11_bc57__testmultiplegenomes.RAST.CDS.1175